Gut microbiome atlas model msp_1031, a genome-scale metabolic model of unclassified Sutterella (metagenomic species pangenome msp_1031): subsystems with one or two reactions
The model file names no subsystems; reactions are grouped by the subsystem or pathway that their identifiers have in BiGG, VMH, KEGG or MetaCyc, so a group may be only a fragment of its pathway.

(aminomethyl)phosphonate degradation
- H2O + PPi → 2 Phosphate + 2 H+ in the cytosol. Pyrophosphate phosphohydrolase (EC 3.6.1.1), no gene assigned.

nylon-6 oligomer degradation
- H2O + N-(6-Aminohexanoyl)-6-aminohexanoate ⇌ 2 Epsilcapramine in the cytosol. N-(6-Aminohexanoyl)-6-aminohexanoate amidohydrolase (EC 3.5.1.46), no gene assigned.

Taurine and hypotaurine metabolism
- Phosphate + Acetyl-CoA + H+ ⇌ CoA + Acetylphosphate in the cytosol. Acetyl-CoA:orthophosphate acetyltransferase (EC 2.3.1.8), no gene assigned.
- H2O + NAD + 3-Sulfinoalanine → NADH + H+ + L-Cysteate in the cytosol. rxn01758, no gene assigned.

superoxide radicals degradation
- 2 O2- → O2 + H2O2 in the cytosol. Superoxide:superoxide oxidoreductase (EC 1.15.1.1), no gene assigned.

glucose and glucose-1-phosphate degradation
- H2O + Glucose-1-phosphate → Phosphate + D-Glucose + H+ in the cytosol. D-Glucose-1-phosphate phosphohydrolase (EC 3.1.3.10), no gene assigned.

D-Alanine metabolism
- L-Alanine ⇌ D-Alanine in the cytosol. L-Alanine racemase (EC 5.1.1.1), no gene assigned.
- ATP + 2 D-Alanine → ADP + Phosphate + H+ + Ala-Ala in the cytosol. D-AlanineD-Alanine ligase (ADP-forming) (EC 6.3.2.4), no gene assigned.

superpathway of chorismate metabolism
- H2O + GTP → Formate + H+ + 7,8-Dihydroneopterin 3'-triphosphate in the cytosol. GTP 7,8-8,9-dihydrolase (EC 3.5.4.16), no gene assigned.

Glutathione metabolism
- H2O + GSH ⇌ L-Glutamate + Cys-Gly in the cytosol. glutathione hydralase (periplasmic) (EC 2.3.2.2, 3.4.11.4), no gene assigned.
- H2O + Cys-Gly ⇌ Glycine + L-Cysteine in the cytosol. membrane alanyl aminopeptidase (EC 3.4.11.2, 3.4.11.1, 3.4.11.23, 3.4.13.3), no gene assigned.

S-methyl-5-thio-alpha-D-ribose 1-phosphate degradation II
- MTTL + O-Acetyl-L-homoserine → Acetate + L-Methionine + H+ in the cytosol. O-Acetyl-L-homoserine acetate-lyase (adding methanethiol) (EC 2.5.1.49, 4.2.99.10), no gene assigned.

beta-alanine biosynthesis II
- ATP + CoA + H+ + Propionate → PPi + AMP + Propionyl-CoA in the cytosol. Propanoate:CoA ligase (AMP-forming) (EC 6.2.1.17, 6.2.1.1), no gene assigned.

Carbon fixation in photosynthetic organisms
- D-fructose-6-phosphate + Glyceraldehyde3-phosphate ⇌ D-Xylulose5-phosphate + D-Erythrose4-phosphate in the cytosol. D-Fructose 6-phosphate:D-glyceraldehyde-3-phosphate glycolaldehyde (EC 2.2.1.1), no gene assigned.
- Sedoheptulose 1,7-bisphosphate ⇌ Glycerone-phosphate + D-Erythrose4-phosphate in the cytosol. Sedoheptulose 1,7-bisphosphate D-glyceraldehyde-3-phosphate-lyase (EC 4.1.2.13), no gene assigned.

Biotin metabolism
- PPi + Biotinyl-5-AMP → ATP + H+ + BIOT in the cytosol. Biotin:CoA ligase (AMP-forming) (EC 6.2.1.11, 6.3.4.9, 6.3.4.10, 6.3.4.11, 6.3.4.15), no gene assigned.
- Biotinyl-5-AMP + Apo-[carboxylase] → AMP + Holo-[carboxylase] in the cytosol. Biotinyl-5'-AMP:apo-[carboxylase] ligase (AMP-forming) (EC 6.3.4.9, 6.3.4.10, 6.3.4.11, 6.3.4.15), no gene assigned.

Inositol phosphate metabolism
- H2O + Inositol 1-phosphate → Phosphate + H+ + L-Inositol in the cytosol. myo-Inositol 1-phosphate phosphahydrolase (EC 3.1.3.25), no gene assigned.
- H2O + Inositol 4-phosphate → Phosphate + H+ + L-Inositol in the cytosol. myo-Inositol 4-phosphate phosphahydrolase (EC 3.1.3.25), no gene assigned.

Fatty acid elongation
- H2O + Palmitoyl-CoA → CoA + H+ + Palmitate in the cytosol. Palmitoyl-CoA hydrolase (EC 3.1.2.2, 3.1.2.22), no gene assigned.

Synthesis and degradation of ketone bodies
- HMG-CoA ⇌ Acetyl-CoA + Acetoacetate in the cytosol. (S)-3-Hydroxy-3-methylglutaryl-CoA acetoacetate-lyase (EC 4.1.3.4), no gene assigned.

Sphingolipid metabolism
- H2O + Glucocerebroside → D-Glucose + Ceramide in the cytosol. D-Glucosyl-N-acylsphingosine glucohydrolase (EC 3.2.1.45), no gene assigned.
- NADPH + H+ + 3-Dehydrosphinganine → NADP + Sphinganine in the cytosol. Sphinganine:NADP+ 3-oxidoreductase (EC 1.1.1.102), no gene assigned.

superpathway of (Kdo)2-lipid A biosynthesis
- D-Arabinose5-phosphate ⇌ D-Ribulose5-phosphate in the cytosol. D-Arabinose-5-phosphate ketol-isomerase (EC 5.3.1.13), no gene assigned.

succinoglycan biosynthesis
- UDP-galactose + Undecaprenylphosphate ⇌ UMP + alpha-D-Galactosyl-diphosphoundecaprenol in the cytosol. UDP galactose:undecaprenyl-phosphate galactose phosphotransferase (EC 2.7.8.6), no gene assigned.

Polycyclic aromatic hydrocarbon degradation
- H+ + 4,5-Dihydroxyphthalate → CO2 + Protocatechuate in the cytosol. 4,5-Dihydroxyphthalate carboxy-lyase (EC 4.1.1.55), no gene assigned.
- H+ + 4-Hydroxyphthalate → CO2 + 3-Hydroxybenzoate in the cytosol. 4-Hydroxyphthalate carboxy-lyase (EC 4.1.1.55), no gene assigned.

sedoheptulose bisphosphate bypass
- ATP + Sedoheptulose7-phosphate → ADP + Sedoheptulose 1,7-bisphosphate in the cytosol. ATP:Sedoheptulose 7-phosphate 1-phosphotransferase (EC 2.7.1.11), no gene assigned.

Retinol metabolism
- NADH + H+ + Retinal → NAD + Retinol in the cytosol. Retinol:NAD+ oxidoreductase (EC 1.1.1.105, 1.1.1.1), no gene assigned.

C5-Branched dibasic acid metabolism
- H+ + cis-Aconitate → CO2 + Itaconate in the cytosol. cis-Aconitate carboxy-lyase (EC 4.1.1.6), no gene assigned.

L-lysine biosynthesis I
- Pyruvate + L-Aspartate4-semialdehyde → 2 H2O + H+ + Dihydrodipicolinate in the cytosol. L-Aspartate-4-semialdehyde hydro-lyase (adding pyruvate and (EC 4.2.1.52), no gene assigned.

Butanoate metabolism
- NADH + H+ + ACTN → NAD + (S,S)-2,3-Butanediol in the cytosol. (S,S)-Butane-2,3-diol:NAD+ oxidoreductase (EC 1.1.1.76), no gene assigned.
- H2O + NAD + 3-Butyn-1-al → NADH + 2 H+ + 3-Butynoate in the cytosol. 3-Butyn-1-al:NAD+ oxidoreductase (EC 1.2.1.3), no gene assigned.

glycocholate metabolism (bacteria)
- NADH + H+ + 3alpha,12alpha-Dihydroxy-7-oxo-5beta-cholanate → NAD + Cholate in the cytosol. 3alpha,7alpha,12alpha-Trihydroxy-5beta-cholanate:NAD+ (EC 1.1.1.159), no gene assigned.

superpathway of pentose and pentitol degradation
- D-Arabinonate → H2O + 2-Dehydro-3-deoxy-D-xylonate in the cytosol. D-Arabinonate hydro-lyase (EC 4.2.1.5), no gene assigned.

L-cysteine degradation III
- HCN + Mercaptopyruvate ⇌ Pyruvate + H+ + Thiocyanate in the cytosol. 3-mercaptopyruvate:cyanide sulfurtransferase (EC 2.8.1.2), no gene assigned.

Lysine degradation
- H2O + NAD + 4-Trimethylammoniobutanal → NADH + 2 H+ + gamma-butyrobetaine in the cytosol. 4-Trimethylammoniobutanal:NAD+ 1-oxidoreductase (EC 1.2.1.3, 1.2.1.47), no gene assigned.
- Glycine + 4-Trimethylammoniobutanal ⇌ 3-Hydroxy-N6,N6,N6-trimethyl-L-lysine in the cytosol. 5,10-Methylenetetrahydrofolate:glycine hydroxymethyltransferase (EC 2.1.2.1, 4.1.2.-), no gene assigned.

superpathway of seleno-compound metabolism
- O-Acetyl-L-serine + Selenide ⇌ Acetate + H+ + Selenocysteine in the cytosol. O3-Acetyl-L-serine acetate-lyase (adding hydrogen sulfide) (EC 2.5.1.47), no gene assigned.

Valine, leucine and isoleucine degradation
- H2O + NAD + 3-Oxo-2-methylpropanoate → NADH + 2 H+ + Methylmalonate in the cytosol. (S)-Methylmalonate semialdehyde:NAD+ oxidoreductase (EC 1.2.1.3), no gene assigned.

D-Arginine and D-ornithine metabolism
- H2O + NADP + 2,4-Diaminopentanoate ⇌ NADPH + NH3 + H+ + 2-Amino-4-oxopentanoate in the cytosol. D-threo-2,4-diaminopentanoate:NADP+ oxidoreductase(phosphorylating) (EC 1.2.1.12, 1.4.1.12), no gene assigned.

Phenylpropanoid biosynthesis
- H2O + beta-D-Glucosyl-2-coumarinate → D-Glucose + 2-Coumarinate in the cytosol. beta-D-Glucosyl-2-coumarinate glucohydrolase (EC 3.2.1.21), no gene assigned.

Chlorocyclohexane and chlorobenzene degradation
- H2O + Chloroacetic acid ⇌ H+ + Cl- + Glycolate in the cytosol. Chloroacetic acid halidohydrolase (EC 3.8.1.2, 3.8.1.3), no gene assigned.

Styrene degradation
- H2O + Acrylamide → NH3 + Acrylate in the cytosol. AMID5 (EC 3.5.1.4), no gene assigned.
- NH3 + PACT → 2 H2O + H+ + Benzyl cyanide in the cytosol. phenylacetonitrile aminohydrolase (EC 3.5.5.1), no gene assigned.

Limonene and pinene degradation
- H2O + NAD + Perillaldehyde → NADH + 2 H+ + Perillic acid in the cytosol. Aldehyde:NAD+ oxidoreductase (EC 1.2.1.3), no gene assigned.

Biosynthesis of ansamycins
- ribose-5-phosphate + Aminofructose 6-phosphate → Sedoheptulose7-phosphate + Iminoerythrose 4-phosphate in the cytosol. sedoheptulose-7-phosphate:D-glyceraldehyde-3-phosphate (EC 2.2.1.1), no gene assigned.

Naphthalene degradation
- NADH + H+ + 1-Naphthaldehyde → NAD + 1-Naphthalenemethanol in the cytosol. alcohol:NAD+ oxidoreductase (EC 1.1.1.1), no gene assigned.
- NADH + H+ + 2-Naphthaldehyde → NAD + (2-Naphthyl)methanol in the cytosol. alcohol:NAD+ oxidoreductase (EC 1.1.1.1), no gene assigned.

Metabolism of xenobiotics by cytochrome P450
- NADH + H+ + Chloral hydrate → H2O + NAD + Trichloroethanol in the cytosol. Trichloroethanol:NAD+ oxidoreductase (EC 1.1.1.1), no gene assigned.

adenosylcobalamin biosynthesis II (aerobic)
- S-Adenosyl-homocysteine + H+ + Precorrin 2 → S-Adenosyl-L-methionine + Precorrin 1 in the cytosol. S-adenosyl-L-methionine:precorrin-1 C-methyltransferase (EC 2.1.1.107), no gene assigned.
- S-Adenosyl-homocysteine + H+ + Precorrin 1 → S-Adenosyl-L-methionine + UroporphyrinogenIII in the cytosol. S-adenosyl-L-methionine:uroporphyrinogen-III C-methyltransferase (EC 2.1.1.107), no gene assigned.

glycine betaine biosynthesis IV (from glycine)
- S-Adenosyl-L-methionine + Sarcosine → S-Adenosyl-homocysteine + H+ + Dimethylglycine in the cytosol. S-adenosyl-L-methionine:sarcosine N-methyltransferase (EC 2.1.1.156, 2.1.1.157), no gene assigned.

long-chain fatty acid activation
- ATP + CoA + H+ + Myristic acid → PPi + AMP + Myristoyl-CoA in the cytosol. fatty-acid--CoA ligase (tetradecanoate) (EC 6.2.1.3), no gene assigned.

Fatty Acid Degradation
- NADH + H+ + RCHO → NAD + 1-Alcohol in the cytosol. primary_alcohol:NAD+ oxidoreductase (EC 1.1.1.1, 1.1.1.71), no gene assigned.

N-Glycan biosynthesis
- GDP-mannose + Dolichyl phosphate ⇌ GDP + Dolichyl phosphate D-mannose in the cytosol. GDPmannose:dolichyl-phosphate O-beta-D-mannosyltransferase (EC 2.4.1.83), no gene assigned.

S-adenosyl-L-methionine cycle I
- S-Ribosylhomocysteine → Homocysteine + 4-5-dihydroxy-2-3-pentanedione in the cytosol. S-(5-deoxy-D-ribos-5-yl)-L-homocysteine homocysteine-lyase (EC 4.4.1.21), no gene assigned.

Ether lipid metabolism
- Acyl-CoA + 1-Alkyl-sn-glycero-3-phosphate → CoA + 2-Acyl-1-alkyl-sn-glycero-3-phosphate in the cytosol. Acetyl-CoA:1-alkyl-sn-glycero-3-phosphate 2-O-acetyltransferase (EC 2.3.1.51), no gene assigned.

Glycosphingolipid biosynthesis - ganglio series
- H2O + GM2 → N-Acetyl-D-chondrosamine + GM3 in the cytosol. N-Acetyl-D-galactosaminyl-(N-acetylneuraminyl)-D-galactosyl-D- (EC 3.2.1.52), no gene assigned.

UREA CYCLE
- 2 ATP + NH3 + H2CO3 → 2 ADP + Phosphate + H+ + Carbamoylphosphate in the cytosol. rxn07456 (EC 6.3.5.5), no gene assigned.

superpathway of cytosolic glycolysis (plants), pyruvate dehydrogenase and TCA cycle
- NAD + CoA + 2-Oxoglutarate → NADH + CO2 + Succinyl-CoA in the cytosol. 2-Oxogluterate dehydrogenase (EC 1.2.4.2, 1.8.1.4, 2.3.1.61), no gene assigned.

superpathway of methylglyoxal degradation
- D-Lactate + Ubiquinone-8 → Pyruvate + Ubiquinol-8 in the cytosol. D-lactate dehydrogenase (EC 1.1.2.4), no gene assigned.

spermine and spermidine degradation I
- Acetyl-CoA + Spermidine → CoA + H+ + N1-Acetylspermidine in the cytosol. Spermidine acetyltransferase (EC 2.3.1.57), no gene assigned.

Selenocompound metabolism
- 3 NADPH + 3 H+ + Selenite → 3 H2O + 3 NADP + Selenide in the cytosol. Hydrogen selenide:NADP+ oxidoreductase (EC 1.8.1.-), no gene assigned.

sulfide oxidation III (persulfide dioxygenase)
- H2O + O2 + S-Sulfanylglutathione → GSH + Sulfite in the cytosol. S-sulfanylglutathione:oxygen oxidoreductase (EC 1.13.11.18), no gene assigned.

ketogluconate metabolism
- NADP + L-Sorbosonate ⇌ NADPH + H+ + 2,5-diketo-D-gluconate in the cytosol. 2-dehydro-L-idonate:NADP+ 5-oxidoreductase (EC 1.1.1.274), no gene assigned.

ATP biosynthesis
- ADP [cytosol] + Phosphate [cytosol] + 4 H+ [extracellularC] → H2O [cytosol] + ATP [cytosol] + 3 H+ [cytosol]. ATP synthase (four protons for one ATP) (periplasm) (EC 3.6.3.14, 7.1.2.2), no gene assigned.

L-leucine degradation I
- ADP + Phosphate + Isovaleryl-CoA → ATP + CoA + Isovaleric acid in the cytosol. 4-Methyl-2-oxopentanoate:NAD+ oxidoreductase (EC 1.2.1.25), no gene assigned.